Organism: Zea mays CML247
Source: MaizeGDB_E2P2_CML247 E2P2 pathway table (computationally predicted pathway/genome database)

Steps:
1. (2E,6E)-farnesyl diphosphate + 7 3-methylbut-3-en-1-yl diphosphate => all-trans-decaprenyl diphosphate + 7 diphosphate (EC 2.5.1.91)
   no enzyme is linked to this step in the database
2. all-trans-decaprenyl diphosphate + 4-hydroxybenzoate => 3-decaprenyl-4-hydroxybenzoate + diphosphate (EC 2.5.1.39)
   enzyme: 4-hydroxybenzoate polyprenyltransferase, encoded by Zm00023ab196080
3. 3-decaprenyl-4-hydroxybenzoate + dioxygen + NADPH + H+ => 3,4-dihydroxy-5-all-trans-decaprenylbenzoate + H2O + NADP+ (EC 1.14.13)
   no enzyme is linked to this step in the database
4. S-adenosyl-L-methionine + 3,4-dihydroxy-5-all-trans-decaprenylbenzoate => H+ + 3-methoxy-4-hydroxy-5-all-trans-decaprenylbenzoate + S-adenosyl-L-homocysteine (EC 2.1.1.114)
   enzyme: polyprenyldihydroxybenzoate methyltransferase, encoded by Zm00023ab358410, Zm00023ab358440, Zm00023ab358450, Zm00023ab358460, Zm00023ab358480, Zm00023ab358510, Zm00023ab358530, Zm00023ab358540, Zm00023ab358690, Zm00023ab387810
5. H+ + 3-methoxy-4-hydroxy-5-all-trans-decaprenylbenzoate => 6-(all-trans-decaprenyl)-2-methoxy-phenol + CO2 (EC 4.1.1)
   no enzyme is linked to this step in the database
6. 6-(all-trans-decaprenyl)-2-methoxy-phenol + dioxygen + NADPH + H+ => all trans-decaprenyl-2-methoxy-6-1,4-benzoquinol + H2O + NADP+ (EC 1.14.13)
   no enzyme is linked to this step in the database
7. S-adenosyl-L-methionine + all trans-decaprenyl-2-methoxy-6-1,4-benzoquinol => H+ + 6-methoxy-3-methyl-2-all-trans-decaprenyl-1,4-benzoquinol + S-adenosyl-L-homocysteine (EC 2.1.1.201)
   enzyme: 2-methoxy-6-polyprenyl-1,4-benzoquinol methylase, encoded by Zm00023ab048220, Zm00023ab203770, Zm00023ab328400, Zm00023ab373040, Zm00023ab409110, Zm00023ab414590
8. 6-methoxy-3-methyl-2-all-trans-decaprenyl-1,4-benzoquinol + dioxygen + a reduced two electron carrier => 3-demethylubiquinol-10 + H2O + an oxidized electron carrier (EC 1.14.99.60)
   no enzyme is linked to this step in the database
9. S-adenosyl-L-methionine + 3-demethylubiquinol-10 => H+ + ubiquinol-10 + S-adenosyl-L-homocysteine (EC 2.1.1.64)
   enzyme: 3-demethylubiquinol 3-O-methyltransferase, encoded by Zm00023ab358410, Zm00023ab358440, Zm00023ab358450, Zm00023ab358460, Zm00023ab358480, Zm00023ab358510, Zm00023ab358530, Zm00023ab358540, Zm00023ab358690, Zm00023ab387810

Genes (17): Zm00023ab196080, Zm00023ab358410, Zm00023ab358440, Zm00023ab358450, Zm00023ab358460, Zm00023ab358480, Zm00023ab358510, Zm00023ab358530, Zm00023ab358540, Zm00023ab358690, Zm00023ab387810, Zm00023ab048220, Zm00023ab203770, Zm00023ab328400, Zm00023ab373040, Zm00023ab409110, Zm00023ab414590

Pathway name: ubiquinol-10 biosynthesis (eukaryotic)

Identifier: PWY-5872
Synonyms: Q10 biosynthesis; ubiquinone-10 biosynthesis (eukaryotic)
Pathway class: Ubiquinol Biosynthesis
Evidence in the reference record: computational

Summary (from the reference record of this pathway):
Summary from MetaCyc: General Background Ubiquinone (also known as coenzyme Q) is an isoprenoid quinone that functions as an electron carrier in membranes. In eukaryotes ubiquinone is found mostly within the inner mitochondrial membrane, where it functions in respiratory electron transport, transferring two electrons from either complex I (NADH dehydrogenase) or complex II (succinate-ubiquinone reductase) to complex III (bc1 complex). The quinone nucleus of ubiquinone is derived directly from 4-hydroxybenzoate, while the isoprenoid subunits of the polyisoprenoid tail are synthesized via the methylerythritol phosphate pathway I, which feeds isoprene units into the Polyprenyl Biosynthesis pathways. The number of isoprenoid subunits in the ubiquinone side chain vary in different species. For example, Saccharomyces cerevisiae has 6 such subunits, Escherichia coli K12 has 8, rat and mouse have 9, and Homo sapiens has 10. The ubiquinones are often named according to the number of carbons in the side chain (e.g. ubi-30) or the number of isoprenoid subunits (e.g. Q-10). Following addition of the polyprenyl tail, the product (4-hydroxy-3-polyprenylbenzoate), is processed in three steps, namely decarboxylation, oxidation, and methylation. The prokaryotic and eukaryotic pathways differ in the order of these steps: in eukaryotes the compound is oxidized and methylated prior to decarboxylation; in prokaryotes the compound is first decarboxylated, followed by oxidation and methylation. The ubiquinone biosynthesis pathway has been elucidated primarily by the use of mutant strains that accumulate pathway intermediates; some of the enzymes in this pathway have not been biochemically characterized. About This Pathway ubiquinone-10 (Q-10) is the main quinone in many eukaryotic organisms, including humans. Lower eukaryotes that were reported to contain Q-10 include the mold Neurospora crassa [PMID 13673033], the fission yeast Schizosaccharomyces pombe [PMID 9133618, 14519123], many species of smut fungi from the genus Ustilago and related species, such as Graphiola phoenicis and Tilletia caries, and fungi belonging to the orders Onygenales and Eurotiales [PMID 10768477]. Higher eukaryotes that are known to synthesize Q-10 include green plants, such as Spinacia oleracea (spinach), Medicago sativa (alfalfa), Solanum tuberosum (potato) and Zea mays (corn) [PMID 13673033], insects, such as the Lepitopteran Sphinx ligustri, the hawk-moth Agrius cingulata and the Cleopteran Coccinella [PMID 13713121], amphibians (such as the bull frog Rana catesbeiana) [PMID 13673033], birds (such as the chicken Gallus gallus) [PMID 13673033], and mammals, including Bos taurus (cow), Ovis aries (sheep), Sus scrofa (pig) and humans [PMID 13673033]. For the biosynthesis of Q-10 in prokaryotes, see ubiquinol-10 biosynthesis (prokaryotic).
